aromatase inhibitor pathway
Heterocephalus glaber, Rat Genome Database Pathway Ontology annotations

Aromatase inhibitors block the last step of estrogen biosynthesis. They can be classified into first-, second- and third-generation drugs. Depending on whether they inactivate the aromatase complex irreversibly or reversibly, they can be further subdivided into type I and II, respectively. Currently, third generation drugs are being used.

Identifier: PW:0000836
Parent terms: is a anti-estrogen drug pathway
Evidence codes: ISO sequence orthology

Genes annotated directly (1):
- LOC101702005 (aromatase): ISO PMID:18695261
